Pathway: ABC transporters - Alloacidobacterium dinghuense
KEGG pathway adin02010
Organism: Alloacidobacterium dinghuense (Prokaryotes > Bacteria > Acidobacteriota > Alloacidobacterium)
Derived from the reference map by orthology, which does not show that the pathway is active here.
Class: Environmental Information Processing > Membrane transport

[Interactions and regulation (reference wiring, genes placed by orthology)]
- Key: -> activation, -| inhibition, => induced expression, =| repressed expression, --- binding, -+- dissociation, ..> indirect effect, -/- lost interaction, ... state change.
- Orthophosphate is linked to the complex of pstB + pstA + pstC + pstS (relation type not given)
- Molybdate is linked to the complex of H7849_10640 [modC] + modB + modA/H7849_10370 [modA] (relation type not given)
- Lipoprotein is linked to the complex of H7849_07785 [lolD] + H7849_07795 [lolC_E_F] (relation type not given)
- Lipopolysaccharide is linked to lptB (relation type not given)
- Heme is linked to the complex of H7849_07610 [ccmB] + ccsA (relation type not given)
- Betaine/Choline/L-Proline is linked to the complex of H7849_07185 [opuA] + H7849_07190 [opuBD] + H7849_07195 [opuC] (relation type not given)
- Oligopeptide is linked to H7849_18150 [oppF] (relation type not given)
- Dipeptide/Heme/5-Aminolevulinate is linked to H7849_03225 [dppA] (relation type not given)
- alpha,alpha-Trehalose/Maltose is linked to H7849_21755 [thuE] (relation type not given)
- Glutathione is linked to H7849_07570 [gsiC] (relation type not given)
- Phospholipid is linked to the complex of H7849_11260 [mlaF]/H7849_14940 [mlaF] + H7849_11255 [mlaE] + H7849_04700 [mlaD] (relation type not given)
- AI-2/D-Ribose/D-Xylose is linked to H7849_19220 [rbsB]/H7849_00700 [rbsB]/H7849_02895 [rbsB] (relation type not given)
- Biotin is linked to H7849_08055 [bioY] (relation type not given)
- Biotin is linked to H7849_08055 [bioY] (relation type not given)

[Genes]
- H7849_10370: substrate-binding domain-containing protein [K02020]
- modA (H7849_10630): molybdate ABC transporter substrate-binding protein [K02020]
- modB (H7849_10635): molybdate ABC transporter permease subunit [K02018]
- H7849_10640: ATP-binding cassette domain-containing protein [K02017; EC 7.3.2.5]
- H7849_07195: ABC transporter substrate-binding protein [K05845]
- H7849_07190: ABC transporter permease [K05846]
- H7849_07185: ATP-binding cassette domain-containing protein [K05847; EC 7.6.2.9]
- H7849_21755: extracellular solute-binding protein [K10236]
- H7849_04700: MCE family protein [K02067]
- H7849_11255: ABC transporter permease [K02066]
- H7849_11260: ATP-binding cassette domain-containing protein [K02065]
- H7849_14940: ABC transporter ATP-binding protein [K02065]
- H7849_19220: substrate-binding domain-containing protein [K10439]
- H7849_00700: substrate-binding domain-containing protein [K10439]
- H7849_02895: substrate-binding domain-containing protein [K10439]
- pstS (H7849_12560): phosphate ABC transporter substrate-binding protein PstS [K02040]
- pstS (H7849_00480): phosphate ABC transporter substrate-binding protein PstS [K02040]
- pstS (H7849_06460): phosphate ABC transporter substrate-binding protein PstS [K02040]
- pstC (H7849_06465): phosphate ABC transporter permease subunit PstC [K02037]
- pstA (H7849_06470): phosphate ABC transporter permease PstA [K02038]
- pstB (H7849_06475): phosphate ABC transporter ATP-binding protein [K02036; EC 7.3.2.1]
- H7849_18150: ABC transporter ATP-binding protein [K10823]
- H7849_03225: ABC transporter substrate-binding protein [K12368]
- H7849_07570: ABC transporter permease [K13890]
- H7849_08055: biotin transporter BioY [K03523]
- H7849_07795: ABC transporter permease [K09808]
- H7849_07785: ABC transporter ATP-binding protein [K09810; EC 7.6.2.-]
- ccsA (H7849_03315): cytochrome c biogenesis protein CcsA [K02195]
- H7849_07610: heme exporter protein CcmB [K02194]
- lptB (H7849_10575): LPS export ABC transporter ATP-binding protein [K06861; EC 7.5.2.5]
- H7849_10555: ABC transporter ATP-binding protein [K11085; EC 7.5.2.6]
- H7849_11485: ABC transporter ATP-binding protein [K18889]
- H7849_10740: ABC transporter ATP-binding protein [K18890]
